One subsystem of EMBL GEMs Paenibacillus stellifer DSM 14472, a genome-scale metabolic model of Paenibacillus stellifer DSM 14472: 8 reactions and 15 genes.
The model file names no subsystems; reactions are grouped by the subsystem or pathway that their identifiers have in BiGG, VMH, KEGG or MetaCyc, so a group may be only a fragment of its pathway.

1. Calcium transport via ABC system, EC 3.6.3.8
   ATP [cytosol] + H2O [cytosol] + Calcium [extracellular space] -> ADP [cytosol] + Calcium [cytosol] + H+ [cytosol] + Phosphate [cytosol]
   Genes: WP_038697838.1

2. NADPH Quinone Reductase (Ubiquinone-8)
   H+ + NADPH + Ubiquinone-8 -> NADP+ + Ubiquinol-8  (cytosol)
   Genes: WP_038692859.1 or WP_038693557.1

3. NADPH Quinone Reductase (Menaquinone-8)
   H+ + Menaquinone 8 + NADPH -> Menaquinol 8 + NADP+  (cytosol)
   Genes: WP_038692859.1

4. Nitrite Reductase (NADH), EC 1.7.1.4
   5 H+ + 3 NADH + Nitrite -> 2 H2O + 3 NAD+ + Ammonium  (cytosol)
   Genes: WP_038698786.1 and WP_038698788.1

5. Succinate dehyrdogenase
   FADH2 + Ubiquinone-8 -> FAD + Ubiquinol-8  (cytosol)
   Genes: WP_038698313.1 and WP_038698315.1 and WP_038701400.1

6. Thioredoxin reductase (NADPH), EC 1.8.1.9
   H+ + NADPH + Oxidized thioredoxin -> NADP+ + Reduced thioredoxin  (cytosol)
   Genes: WP_038692985.1 or WP_038696548.1 or WP_038697182.1 or WP_038698413.1 or WP_038698796.1 or (WP_038692985.1 and WP_038693391.1) or (WP_038692985.1 and WP_038698395.1)

7. Dimethyl sulfoxide reductase (Demethylmenaquinol 8)
   2-Demethylmenaquinol 8 [cytosol] + Dimethyl sulfoxide [extracellular space] -> 2-Demethylmenaquinone 8 [cytosol] + Dimethyl sulfide [extracellular space] + H2O [extracellular space]

8. NADPH Quinone Reductase (2-Demethylmenaquinone-8)
   2-Demethylmenaquinone 8 + H+ + NADPH -> 2-Demethylmenaquinol 8 + NADP+  (cytosol)
   Genes: WP_038692859.1

Genes: WP_038697838.1, WP_038692859.1, WP_038693557.1, WP_038698786.1, WP_038698788.1, WP_038698313.1, WP_038698315.1, WP_038701400.1, WP_038692985.1, WP_038696548.1, WP_038697182.1, WP_038698413.1, WP_038698796.1, WP_038693391.1, WP_038698395.1

Subsystem: Oxidative Phosphorylation